Receptor: KLRD1
Organism: Pan troglodytes
Protein name: Natural killer cells antigen CD94

Ligands in cell-cell communication lists:
- PATR-E: listed by ConnectomeDB2025; inferred from the human pair; PMID 9486650, 9886400
- PATR-G: listed by ConnectomeDB2025; inferred from the human pair; PMID 9295021, 9405670